A KEGG organism pathway
Organism: Roseibium algicola (Prokaryotes > Bacteria > Alphaproteobacteria > Roseibium)
Projected from a reference pathway through KEGG orthologs, so not all of it need apply to this organism.

## Reaction sequence 1
(1) Pantothenate => D-4'-Phosphopantothenate. ATP + Pantothenate <=> ADP + D-4'-Phosphopantothenate (R03018, EC 2.7.1.33). Catalysed by type I pantothenate kinase: B0E33_12110.
(2) D-4'-Phosphopantothenate => (R)-4'-Phosphopantothenoyl-L-cysteine. CTP + D-4'-Phosphopantothenate + L-Cysteine <=> CMP + Diphosphate + (R)-4'-Phosphopantothenoyl-L-cysteine (R04231, EC 6.3.2.5). Catalysed by phosphopantothenoylcysteine decarboxylase / phosphopantothenate---cysteine ligase: B0E33_11800.
(3) (R)-4'-Phosphopantothenoyl-L-cysteine => Pantetheine 4'-phosphate. (R)-4'-Phosphopantothenoyl-L-cysteine <=> Pantetheine 4'-phosphate + CO2 (R03269, EC 4.1.1.36). Catalysed by phosphopantothenoylcysteine decarboxylase / phosphopantothenate---cysteine ligase: B0E33_11800.
(4) Pantetheine 4'-phosphate <=> Dephospho-CoA. ATP + Pantetheine 4'-phosphate <=> Diphosphate + Dephospho-CoA (R03035, EC 2.7.7.3). Catalysed by pantetheine-phosphate adenylyltransferase: B0E33_26655.
(5) Dephospho-CoA => CoA. ATP + Dephospho-CoA <=> ADP + CoA (R00130, EC 2.7.1.24). Catalysed by dephospho-CoA kinase: B0E33_12305.

## Reaction sequence 2
(1) Uracil <=> 5,6-Dihydrouracil. 5,6-Dihydrouracil + NAD+ <=> Uracil + NADH + H+ (R00977, EC 1.3.1.1). Catalysed by dihydropyrimidine dehydrogenase (NAD+) subunit PreT: B0E33_11010.
(2) 5,6-Dihydrouracil => 3-Ureidopropionate. 5,6-Dihydrouracil + H2O <=> 3-Ureidopropionate (R02269, EC 3.5.2.2). Catalysed by dihydropyrimidinase: B0E33_18520, B0E33_26320.
(3) 3-Ureidopropionate => beta-Alanine. 3-Ureidopropionate + H2O <=> beta-Alanine + CO2 + Ammonia (R00905, EC 3.5.1.6). Catalysed by beta-ureidopropionase / N-carbamoyl-L-amino-acid hydrolase: B0E33_24445, B0E33_26330.
(4) New starting compound: Thymine => (R)-5,6-Dihydrothymine. (R)-5,6-Dihydrothymine + NAD+ <=> Thymine + NADH + H+ (R11026, EC 1.3.1.1). Catalysed by dihydropyrimidine dehydrogenase (NAD+) subunit PreT: B0E33_11010.
(5) (R)-5,6-Dihydrothymine => (R)-3-Ureidoisobutyrate. (R)-5,6-Dihydrothymine + H2O <=> (R)-3-Ureidoisobutyrate (R03055, EC 3.5.2.2). Catalysed by dihydropyrimidinase: B0E33_18520, B0E33_26320.
(6) (R)-3-Ureidoisobutyrate => (R)-3-Amino-2-methylpropanoate. (R)-3-Ureidoisobutyrate + H2O <=> (R)-3-Amino-2-methylpropanoate + CO2 + Ammonia (R04666, EC 3.5.1.6). Catalysed by beta-ureidopropionase / N-carbamoyl-L-amino-acid hydrolase: B0E33_24445, B0E33_26330.

## Reaction sequence 3 (genes listed for only part of it)
(1) L-Valine <=> 3-Methyl-2-oxobutanoic acid. L-Valine + 2-Oxoglutarate <=> 3-Methyl-2-oxobutanoic acid + L-Glutamate (R01214, EC 2.6.1.42). Catalysed by branched-chain amino acid aminotransferase: B0E33_19535, B0E33_23645.
(2) 3-Methyl-2-oxobutanoic acid => 2-Dehydropantoate. 5,10-Methylenetetrahydrofolate + 3-Methyl-2-oxobutanoic acid + H2O <=> Tetrahydrofolate + 2-Dehydropantoate (R01226, EC 2.1.2.11). Catalysed by 3-methyl-2-oxobutanoate hydroxymethyltransferase: B0E33_08270.
(3) 2-Dehydropantoate <=> (R)-Pantoate. Reaction R02472. No gene is listed for this step.
(4) New starting compound: L-Aspartate => beta-Alanine. Reaction R00489. No gene is listed for this step.
(5) (R)-Pantoate + beta-Alanine => Pantothenate. ATP + (R)-Pantoate + beta-Alanine <=> AMP + Diphosphate + Pantothenate (R02473, EC 6.3.2.1). Catalysed by pantoate--beta-alanine ligase: B0E33_08275.

## Further reactions
- 3-Aminopropanal => beta-Alanine. 3-Aminopropanal + NAD+ + H2O <=> beta-Alanine + NADH + H+ (R00904, EC 1.2.1.3). Catalysed by aldehyde dehydrogenase (NAD+): B0E33_02410, B0E33_05500, B0E33_15180, B0E33_23035.
- Pantetheine 4'-phosphate <=> Dephospho-CoA. Dephospho-CoA + H2O <=> Pantetheine 4'-phosphate + AMP (R03036, EC 3.6.1.9). Catalysed by nucleoside triphosphate diphosphatase: B0E33_26300.
- CoA + Apo-[acyl-carrier protein] => Acyl-carrier protein + Adenosine 3',5'-bisphosphate. CoA + Apo-[acyl-carrier protein] <=> Adenosine 3',5'-bisphosphate + Acyl-carrier protein (R01625, EC 2.7.8.7, 2.7.8.-). Catalysed by holo-[acyl-carrier protein] synthase: B0E33_01905; 4'-phosphopantetheinyl transferase: B0E33_28305.
- Pyruvate => (S)-2-Acetolactate. (S)-2-Acetolactate + CO2 <=> 2 Pyruvate (R00226, EC 2.2.1.6). Catalysed by acetolactate synthase I/II/III large subunit: B0E33_07045, B0E33_07065, B0E33_08320, B0E33_20795, B0E33_21710; acetolactate synthase I/III small subunit: B0E33_21705.
- (S)-2-Acetolactate => (R)-2,3-Dihydroxy-3-methylbutanoate. (R)-2,3-Dihydroxy-3-methylbutanoate + NADP+ <=> (S)-2-Acetolactate + NADPH + H+ (R04439, EC 1.1.1.86). Catalysed by ketol-acid reductoisomerase: B0E33_21530.
- (R)-2,3-Dihydroxy-3-methylbutanoate => 3-Methyl-2-oxobutanoic acid. (R)-2,3-Dihydroxy-3-methylbutanoate <=> 3-Methyl-2-oxobutanoic acid + H2O (R04441, EC 4.2.1.9). Catalysed by dihydroxy-acid dehydratase: B0E33_00115.
- Pantetheine => Pantetheine 4'-phosphate. ATP + Pantetheine <=> ADP + Pantetheine 4'-phosphate (R02971, EC 2.7.1.33). Catalysed by type I pantothenate kinase: B0E33_12110.
- N-((R)-Pantothenoyl)-L-cysteine => (R)-4'-Phosphopantothenoyl-L-cysteine. ATP + N-((R)-Pantothenoyl)-L-cysteine <=> ADP + (R)-4'-Phosphopantothenoyl-L-cysteine (R04391, EC 2.7.1.33). Catalysed by type I pantothenate kinase: B0E33_12110.

## Other genes on the map
- B0E33_11015: dihydropyrimidine dehydrogenase subunit

Name of this pathway: Pantothenate and CoA biosynthesis - Roseibium algicola
KEGG pathway lagg00770
Class: Metabolism > Metabolism of cofactors and vitamins

## Modules complete in this genome
- Valine/isoleucine biosynthesis, pyruvate => valine / 2-oxobutanoate => isoleucine (M00019)
- Pyrimidine degradation, uracil => beta-alanine, thymine => 3-aminoisobutanoate (M00046)
- Coenzyme A biosynthesis, pantothenate => CoA (M00120)
